Pyridoxal phosphate biosynthesis in Salicibibacter kimchii NKC1-1

Genome GCF_003336365.1 (Bacilli); 5 of 8 orthologous groups present.

- PdxB, 4-phosphoerythronate dehydrogenase (COG1052; EC 1.1.1.290): DT065_RS06750 (WP_114371915.1, 323 aa), DT065_RS14345 (WP_114374542.1, 323 aa)
- dxs, Deoxyxylulose-5-phosphate synthase (COG1154; EC 2.2.1.7): DT065_RS01345 (WP_114370191.1, 629 aa)
- pdxA, 4-hydroxy-L-threonine phosphate dehydrogenase PdxA (COG1995; EC 1.1.1.262): DT065_RS14300 (WP_114374525.1, 335 aa)
- SNZ1, Pyridoxal 5'-phosphate synthase subunit PdxS (COG0214; EC 4.3.3.6): DT065_RS11075 (WP_114373358.1, 294 aa)
- SNZ2, Pyridoxal 5'-phosphate synthase subunit PdxT (glutamine amidotransferase) (COG0311; EC 4.3.3.6): DT065_RS11080 (WP_114373360.1, 196 aa)
Not found in this genome: pdxJ (COG0854), pdxK (COG2240), pdxH (COG0259)
